L-histidine degradation into L-glutamate in Polaribacter irgensii 23-P

Class: Amino-acid degradation. Proteins placed by automatic annotation (unreviewed entries).

Sub-pathway: N-formimidoyl-L-glutamate from L-histidine
Step 1 of 3: histidine ammonia-lyase (EC 4.3.1.3). Genes: PI23P_01722 (A4BW31)
  L-histidine = trans-urocanate + NH4(+) [RHEA:21232]
Step 2 of 3: urocanate hydratase (EC 4.2.1.49). Genes: PI23P_01727 (A4BW32)
  4-imidazolone-5-propanoate = trans-urocanate + H2O [RHEA:13101]
Step 3 of 3: imidazolonepropionase (EC 3.5.2.7). Genes: hutI (PI23P_01732, A4BW33)
  4-imidazolone-5-propanoate + H2O = N-formimidoyl-L-glutamate [RHEA:23660]

Sub-pathway: L-glutamate from N-formimidoyl-L-glutamate (hydrolase route)
Step 1 of 1: formimidoylglutamase (EC 3.5.3.8). Genes: hutG (PI23P_01737, A4BW34)
  N-formimidoyl-L-glutamate + H2O = formamide + L-glutamate [RHEA:22492]
